Pathway: Toluene degradation - Lichenicola cladoniae
KEGG pathway lck00623
Organism: Lichenicola cladoniae (Prokaryotes > Bacteria > Alphaproteobacteria > Lichenicola)
Genes are placed on KEGG's reference pathway by orthology. The organism may not use every step.
Class: Metabolism > Xenobiotics biodegradation and metabolism

Reactions
  3-Chloro-2-methyldienelactone => 3-Chloro-2-methylmaleylacetate. 3-Chloro-2-methyldienelactone + H2O <=> 3-Chloro-2-methylmaleylacetate (R09220, EC 3.1.1.45). Catalysed by carboxymethylenebutenolidase: HN018_15420, HN018_21075.
  2-Chloro-5-methyl-cis-dienelactone => 2-Chloro-5-methylmaleylacetate. 2-Chloro-5-methyl-cis-dienelactone + H2O <=> 2-Chloro-5-methylmaleylacetate (R09222, EC 3.1.1.45). Catalysed by carboxymethylenebutenolidase: HN018_15420, HN018_21075.
  2-Chloro-5-methylmaleylacetate => 5-Methylmaleylacetate. 2-Chloro-5-methylmaleylacetate + NADH + H+ <=> 5-Methylmaleylacetate + NAD+ + Hydrochloric acid (R09223, EC 1.3.1.32). Catalysed by maleylacetate reductase: HN018_04185.
  5-Methylmaleylacetate => 2-Methyl-3-oxoadipate. 5-Methylmaleylacetate + NADH + H+ <=> 2-Methyl-3-oxoadipate + NAD+ (R09224, EC 1.3.1.32). Catalysed by maleylacetate reductase: HN018_04185.
